Path2Models BMID000000141735: genome-scale metabolic model of Theileria annulata strain Ankara
Generated automatically from KEGG and MetaCyc with the SuBliMinaL Toolbox for the Path2Models project (PMID 24180668). The file also holds 439 placeholder transport steps without genes, one for each metabolite, which are not listed.

The model has 341 reactions, 820 metabolites and 225 genes. Metabolites by compartment: intracellular 394, extracellular 393, biomass 33.
The model assigns no subsystems; reactions are grouped by the KEGG pathway of their KEGG reaction, so a group may be only a fragment of its pathway. Arrows are two-way because the pipeline did not curate directions.

Subsystems (reactions, genes):
- Purine metabolism: 42, 53
- Pyrimidine metabolism: 34, 53
- Glycolysis / Gluconeogenesis: 31, 23
- Citrate cycle (TCA cycle): 24, 15
- Aminoacyl-tRNA biosynthesis: 23, 36
- Pyruvate metabolism: 21, 18
- Amino sugar and nucleotide sugar metabolism: 16, 10
- Glycerophospholipid metabolism: 16, 19
- Terpenoid backbone biosynthesis: 14, 11
- Carbon fixation in photosynthetic organisms: 12, 10
- Fructose and mannose metabolism: 12, 9
- Carbon fixation pathways in prokaryotes: 12, 15
- Methane metabolism: 11, 11
- Pentose phosphate pathway: 11, 7
- Glutathione metabolism: 11, 10
- Alanine, aspartate and glutamate metabolism: 11, 7
- One carbon pool by folate: 11, 3
- Valine, leucine and isoleucine degradation: 10, 6
- Reactions with no subsystem: 10, 9
- Phenylalanine, tyrosine and tryptophan biosynthesis: 9, 2
- Ubiquinone and other terpenoid-quinone biosynthesis: 8, 3
- Folate biosynthesis: 7, 2
- Inositol phosphate metabolism: 6, 7
- Starch and sucrose metabolism: 6, 4
- Galactose metabolism: 6, 3
- Glyoxylate and dicarboxylate metabolism: 6, 4
- Cysteine and methionine metabolism: 6, 3
- Lysine degradation: 6, 4
- Glycerolipid metabolism: 6, 4
- Glycine, serine and threonine metabolism: 5, 4
- Arginine and proline metabolism: 5, 3
- Propanoate metabolism: 4, 3
- Nitrogen metabolism: 4, 2
- Phenylalanine metabolism: 4, 1
- Ether lipid metabolism: 4, 2
- Riboflavin metabolism: 4, 2
- Pantothenate and CoA biosynthesis: 4, 2
- Porphyrin and chlorophyll metabolism: 4, 6
- Butanoate metabolism: 3, 3
- Tyrosine metabolism: 3, 1
- Selenocompound metabolism: 3, 3
- Glycosylphosphatidylinositol(GPI)-anchor biosynthesis: 3, 4
- Biosynthesis of unsaturated fatty acids: 3, 4
- Sphingolipid metabolism: 3, 1
- D-Glutamine and D-glutamate metabolism: 2, 2
- Tropane, piperidine and pyridine alkaloid biosynthesis: 2, 1
- Isoquinoline alkaloid biosynthesis: 2, 1
- N-Glycan biosynthesis: 2, 2
- Thiamine metabolism: 2, 2
- Lipoic acid metabolism: 2, 2
- Fatty acid biosynthesis: 2, 4
- Fatty acid elongation: 2, 4
- Phosphonate and phosphinate metabolism: 2, 2
- Nicotinate and nicotinamide metabolism: 2, 1
- Taurine and hypotaurine metabolism: 1, 2
- Cyanoamino acid metabolism: 1, 2
- Novobiocin biosynthesis: 1, 1
- Lysine biosynthesis: 1, 1
- Fatty acid degradation: 1, 3
- Zeatin biosynthesis: 1, 1
- Biotin metabolism: 1, 1
- Streptomycin biosynthesis: 1, 2
- Butirosin and neomycin biosynthesis: 1, 2

Biomass reaction BIOMASS_REACTION: glycine + L-tyrosine zwitterion + L-aspartate(1-) + L-lysinium(1+) + L-threonine zwitterion + L-isoleucine zwitterion + L-leucine zwitterion + L-valine zwitterion + L-argininium(1+) + L-asparagine zwitterion + glutamate(1-) + L-glutamine zwitterion + L-proline + L-histidine zwitterion + L-alanine zwitterion + L-serine + L-cysteine zwitterion + L-methionine zwitterion + L-phenylalanine + L-tryptophan zwitterion + AMP + GMP(3-) + CMP + UMP(2-) + dAMP + dGMP(2-) + dCMP(2-) + dTMP + glycogen + ATP => ADP + phosphate + biomass